Phagosome - Trichoplax adhaerens (placozoan)
KEGG pathway tad04145
Organism: Trichoplax adhaerens (placozoan) (Eukaryotes > Animals > other Eumetazoa > Placozoans)
Derived from the reference map by orthology, which does not show that the pathway is active here.
Class: Cellular Processes > Transport and catabolism

Phagocytosis is the process of taking in relatively large particles by a cell, and is a central mechanism in the tissue remodeling, inflammation, and defense against infectious agents. A phagosome is formed when the specific receptors on the phagocyte surface recognize ligands on the particle surface. After formation, nascent phagosomes progressively acquire digestive characteristics. This maturation of phagosomes involves regulated interaction with the other membrane organelles, including recycling endosomes, late endosomes and lysosomes. The fusion of phagosomes and lysosomes releases toxic products that kill most bacteria and degrade them into fragments. However, some bacteria have strategies to escape the bactericidal mechanisms associated with phagocytosis and survive within host phagocytes.

Interactions and regulation (reference wiring, genes placed by orthology):
TRIADDRAFT_22550 [RAB5B] binds TRIADDRAFT_22684 [PIK3C3].
The complex of TRIADDRAFT_22099 [DYNC2H]/TRIADDRAFT_20566 [DYNC1I]/TRIADDRAFT_52490 [DYNC1LI] + TRIADDRAFT_20105 [RAB7A] binds the complex of TRIADDRAFT_54906 [TUBA] group (TRIADDRAFT_54906 [TUBA], TRIADDRAFT_54910 [TUBA], TRIADDRAFT_54911 [TUBA], TRIADDRAFT_54912 [TUBA], TRIADDRAFT_54914 [TUBA], TRIADDRAFT_61873 [TUBA], TRIADDRAFT_62809 [TUBA], TRIADDRAFT_63797 [TUBA]) + TRIADDRAFT_22309 [TUBB]/TRIADDRAFT_63686 [TUBB].
TRIADDRAFT_54906 [TUBA] group binds TRIADDRAFT_22309 [TUBB]/TRIADDRAFT_63686 [TUBB].

Genes:
TRIADDRAFT_27590: vamp [K13505]
TRIADDRAFT_66403: syntaxin [K08488]
TRIADDRAFT_35956: actin [K05692]
TRIADDRAFT_49626: actin [K05692]
TRIADDRAFT_56111: non-muscle actin 6.2 [K05692]
TRIADDRAFT_63375: non-muscle actin 6.2 [K05692]
TRIADDRAFT_53484: hypothetical protein [K01528; EC 3.6.5.5]
TRIADDRAFT_60762: hypothetical protein [K08492]
TRIADDRAFT_20955: hypothetical protein [K08517]
TRIADDRAFT_26293: hypothetical protein [K00922; EC 2.7.1.153]
TRIADDRAFT_20735: hypothetical protein [K27566]
TRIADDRAFT_21521: hypothetical protein [K20131]
TRIADDRAFT_22550: hypothetical protein [K07888]
TRIADDRAFT_22684: hypothetical protein [K00914; EC 2.7.1.137]
TRIADDRAFT_20773: hypothetical protein [K12182]
TRIADDRAFT_50246: hypothetical protein [K02145; EC 7.1.2.2]
TRIADDRAFT_32492: hypothetical protein [K02147]
TRIADDRAFT_19844: hypothetical protein [K02148]
TRIADDRAFT_63587: expressed hypothetical protein [K02149]
TRIADDRAFT_63784: expressed hypothetical protein [K02150]
TRIADDRAFT_37267: expressed hypothetical protein [K02151]
TRIADDRAFT_63629: expressed hypothetical protein [K02152]
TRIADDRAFT_63123: expressed hypothetical protein [K02153]
TRIADDRAFT_30908: hypothetical protein [K02154]
TRIADDRAFT_63669: hypothetical protein [K02154]
TRIADDRAFT_63670: hypothetical protein [K02154]
TRIADDRAFT_37067: expressed hypothetical protein [K02146]
TRIADDRAFT_36227: hypothetical protein [K02144]
TRIADDRAFT_63114: hypothetical protein [K02155]
TRIADDRAFT_64078: expressed hypothetical protein [K03661]
TRIADDRAFT_22109: hypothetical protein [K20195]
TRIADDRAFT_34036: hypothetical protein [K27045]
TRIADDRAFT_20105: Rab7 protein [K07897; EC 3.6.5.2]
TRIADDRAFT_22947: hypothetical protein [K20174]
TRIADDRAFT_22099: hypothetical protein [K10414]
TRIADDRAFT_20566: hypothetical protein [K10415]
TRIADDRAFT_52490: hypothetical protein [K10416]
TRIADDRAFT_58820: hypothetical protein [K10417]
TRIADDRAFT_19810: neuronal nitric oxidse synthase protein inhibitor [K10418]
TRIADDRAFT_63883: expressed hypothetical protein [K10419]
TRIADDRAFT_36024: hypothetical protein [K10420]
TRIADDRAFT_61755: hypothetical protein [K04648]
TRIADDRAFT_54892: hypothetical protein [K10424]
TRIADDRAFT_53385: hypothetical protein [K10425]
TRIADDRAFT_59902: hypothetical protein [K10426]
TRIADDRAFT_20522: hypothetical protein [K10427]
TRIADDRAFT_18676: hypothetical protein [K10428]
TRIADDRAFT_59766: hypothetical protein [K16576]
TRIADDRAFT_54906: hypothetical protein [K07374]
TRIADDRAFT_54910: hypothetical protein [K07374]
TRIADDRAFT_54911: hypothetical protein [K07374]
TRIADDRAFT_54912: alpha tubulin [K07374]
TRIADDRAFT_54914: alpha tubulin [K07374]
TRIADDRAFT_61873: hypothetical protein [K07374]
TRIADDRAFT_62809: hypothetical protein [K07374]
TRIADDRAFT_63797: hypothetical protein [K07374]
TRIADDRAFT_22309: hypothetical protein [K07375]
TRIADDRAFT_63686: beta-tubulin [K07375]
TRIADDRAFT_61902: hypothetical protein [K20183]
TRIADDRAFT_28801: hypothetical protein [K20179]
TRIADDRAFT_54975: hypothetical protein [K20184]
TRIADDRAFT_20725: hypothetical protein [K20180]
TRIADDRAFT_55631: hypothetical protein [K20181]
TRIADDRAFT_57259: hypothetical protein [K20182]
TRIADDRAFT_51428: hypothetical protein [K06528]
TRIADDRAFT_54491: hypothetical protein [K00921; EC 2.7.1.150]
TRIADDRAFT_64035: expressed hypothetical protein [K10089]
TRIADDRAFT_18893: hypothetical protein [K13240; EC 1.14.13.39]
TRIADDRAFT_19964: hypothetical protein [K13240; EC 1.14.13.39]
TRIADDRAFT_31504: hypothetical protein [K13240; EC 1.14.13.39]
TRIADDRAFT_35658: expressed hypothetical protein [K01365; EC 3.4.22.15]
TRIADDRAFT_63119: expressed hypothetical protein [K01363; EC 3.4.22.1]
TRIADDRAFT_19041: hypothetical protein [K01379; EC 3.4.23.5]
TRIADDRAFT_19349: hypothetical protein [K01379; EC 3.4.23.5]
TRIADDRAFT_36909: expressed hypothetical protein [K01379; EC 3.4.23.5]
TRIADDRAFT_36922: expressed hypothetical protein [K01379; EC 3.4.23.5]
TRIADDRAFT_51077: hypothetical protein [K01379; EC 3.4.23.5]
TRIADDRAFT_51616: hypothetical protein [K01379; EC 3.4.23.5]
TRIADDRAFT_61606: hypothetical protein [K01379; EC 3.4.23.5]
TRIADDRAFT_63808: hypothetical protein [K10956]
TRIADDRAFT_35611: expressed hypothetical protein [K09481]
TRIADDRAFT_63141: hypothetical protein [K07342]
TRIADDRAFT_63359: hypothetical protein [K08057]
TRIADDRAFT_50321: hypothetical protein [K08054]
TRIADDRAFT_54882: hypothetical protein [K05719]
TRIADDRAFT_20056: hypothetical protein [K04659]
TRIADDRAFT_52448: hypothetical protein [K08009]
TRIADDRAFT_25818: hypothetical protein [K21421; EC 1.-.-.-]
TRIADDRAFT_19073: hypothetical protein [K04392]
TRIADDRAFT_19095: hypothetical protein [K04392]
TRIADDRAFT_20140: hypothetical protein [K04392]
TRIADDRAFT_49573: Rac1 protein [K04392]
TRIADDRAFT_49916: hypothetical protein [K04392]
TRIADDRAFT_52511: hypothetical protein [K08012]
TRIADDRAFT_54385: hypothetical protein [K08334]
TRIADDRAFT_52233: hypothetical protein [K21249]
TRIADDRAFT_57612: hypothetical protein [K08333; EC 2.7.11.1]
TRIADDRAFT_35852: expressed hypothetical protein [K08341]
TRIADDRAFT_37901: gabarap protein [K08341]
TRIADDRAFT_19802: hypothetical protein [K10435]
TRIADDRAFT_57027: hypothetical protein [K10435]
TRIADDRAFT_20340: hypothetical protein [K08342; EC 3.4.22.-]
TRIADDRAFT_53173: hypothetical protein [K08339]
TRIADDRAFT_53755: hypothetical protein [K08336]
TRIADDRAFT_32827: hypothetical protein [K17890]
TRIADDRAFT_56400: hypothetical protein [K08337]
TRIADDRAFT_32195: hypothetical protein [K08343]
TRIADDRAFT_50847: hypothetical protein [K07885]
TRIADDRAFT_26877: vamp [K13504]
TRIADDRAFT_30367: hypothetical protein [K08515]
TRIADDRAFT_59655: hypothetical protein [K08515]
TRIADDRAFT_54341: hypothetical protein [K22644]
TRIADDRAFT_32798: hypothetical protein [K06497]
TRIADDRAFT_63102: expressed hypothetical protein [K06497]
TRIADDRAFT_20166: hypothetical protein [K11140; EC 3.4.11.2]
TRIADDRAFT_22012: hypothetical protein [K01077; EC 3.1.3.1]
TRIADDRAFT_54134: hypothetical protein [K01077; EC 3.1.3.1]
TRIADDRAFT_54135: hypothetical protein [K01077; EC 3.1.3.1]
